# Adipocytokine signaling pathway - Mus caroli (Ryukyu mouse)
KEGG pathway mcal04920
Organism: Mus caroli (Ryukyu mouse) (Eukaryotes > Animals > Mammals > Rodents)
The steps and any description are KEGG's general ones. This genome's genes are matched to them by orthology.
Class: Organismal Systems > Endocrine system

Increased adipocyte volume and number are positively correlated with leptin production, and negatively correlated with production of adiponectin. Leptin is an important regulator of energy intake and metabolic rate primarily by acting at hypothalamic nuclei. Leptin exerts its anorectic effects by modulating the levels of neuropeptides such as NPY, AGRP, and alpha-MSH. This leptin action is through the JAK kinase, STAT3 phosphorylation, and nuclear transcriptional effect. Adiponectin lowers plasma glucose and FFAs. These effects are partly accounted for by adiponectin-induced AMPK activation, which in turn stimulates skeletal muscle fatty acid oxidation and glucose uptake. Furthermore, activation of AMPK by adiponectin suppresses endogenous glucose production, concomitantly with inhibition of PEPCK and G6Pase expression. The proinflammatory cytokine TNFalpha has been implicated as a link between obesity and insulin resistance. TNFalpha interferes with early steps of insulin signaling. Several data have shown that TNFalpha inhibits IRS1 tyrosine phosphorylation by promoting its serine phosphorylation. Among the serine/threonine kinases activated by TNFalpha, JNK, mTOR and IKK have been shown to be involved in this phosphorylation.

Interactions and regulation (reference wiring, genes placed by orthology)
* Tnf activates Tnfrsf1a and Tnfrsf1b.
* Tnfrsf1a activates Tradd.
* Tradd activates Traf2.
* Traf2 indirectly activates Mtor, Mapk10/Mapk9/Mapk8 and Chuk/Ikbkb/Ikbkg.
* Mtor inhibits Irs1 group (Irs1, Irs2, Irs4, 110293997 [IRS3]).
* Chuk/Ikbkb/Ikbkg phosphorylates Nfkbib/Nfkbia/Nfkbie.
* Chuk/Ikbkb/Ikbkg inhibits Irs1 group by phosphorylation.
* Mapk10/Mapk9/Mapk8 inhibits Irs1 group by phosphorylation.
* Tnfrsf1b activates Traf2.
* Nfkb1/Rela dissociates from Nfkbib/Nfkbia/Nfkbie.
* Nfkb1/Rela induces expression of Socs3.
* Socs3 inhibits Irs1 group, Lepr and Jak2.
* Lepr activates Jak2.
* Lepr indirectly activates Ppara and Stk11.
* Jak2 activates Stat3 and Ptpn11 by phosphorylation.
* Stat3 induces expression of Socs3, Pomc and Cpt1a/Cpt1b/Cpt1c.
* Stat3 represses expression of Ppargc1a, Agrp and Npy.
* Cpt1a/Cpt1b/Cpt1c is linked to Acsl5 group (Acsl5, Acsl4, Acsl1, Acsl6, Acsl3, Acsbg2, Acsbg1, 110283661 [ACSBG]) via Acyl-CoA.
* Acsl5 group is linked to Fatty acid (relation type not given).
* Ppara induces expression of Cpt1a/Cpt1b/Cpt1c.
* Ppara is linked to Long-chain fatty acid (relation type not given).
* Stk11 activates Prkaa2 group (Prkaa2, Prkaa1, Prkab2, Prkab1, Prkag2, Prkag3, Prkag1) by phosphorylation.
* Prkaa2 group indirectly activates Slc2a4/Slc2a1.
* Prkaa2 group indirectly inhibits Pck1/Pck2 and G6pc2/G6pc1/G6pc3.
* Prkaa2 group inhibits Acacb by phosphorylation.
* Acacb is linked to Cpt1a/Cpt1b/Cpt1c via Malonyl-CoA.
* Prkcq activates Chuk/Ikbkb/Ikbkg and Mapk10/Mapk9/Mapk8.
* Prkcq is linked to Diacylglycerol (relation type not given).
* Akt3/Akt2/Akt1 is linked to N-Acylsphingosine (relation type not given).
* Cd36 is linked to Fatty acid (relation type not given).
* Lep activates Lepr.
* Adipoq activates Adipor2/Adipor1/110302567 [ADIPOR].
* Adipor2/Adipor1/110302567 [ADIPOR] indirectly activates Ppara.
* Adipor2/Adipor1/110302567 [ADIPOR] binds Appl1.
* Calcium cation activates Camkk2.
* Camkk2 activates Prkaa2 group by phosphorylation.
* Rxra/Rxrb/Rxrg is linked to 9-cis-Retinoic acid (relation type not given).

Genes
* 110283661: long-chain-fatty-acid---CoA ligase [K15013; EC 6.2.1.3]
* Nfkbie (110283754): NF-kappa-B inhibitor epsilon isoform X1 [K05872]
* Pck1 (110283952): phosphoenolpyruvate carboxykinase, cytosolic [GTP] [K01596; EC 4.1.1.32]
* Tnf (110284110): tumor necrosis factor [K03156]
* Acsbg2 (110284349): long-chain-fatty-acid--CoA ligase ACSBG2 isoform X1 [K15013; EC 6.2.1.3]
* Cpt1a (110285253): carnitine O-palmitoyltransferase 1, liver isoform [K08765; EC 2.3.1.21]
* Chuk (110285285): inhibitor of nuclear factor kappa-B kinase subunit alpha isoform X1 [K04467; EC 2.7.11.10]
* Acsl5 (110285383): long-chain-fatty-acid--CoA ligase 5 [K01897; EC 6.2.1.3]
* Jak2 (110285435): tyrosine-protein kinase JAK2 [K04447; EC 2.7.10.2]
* Rela (110285703): transcription factor p65 [K04735]
* Acsl4 (110286490): long-chain-fatty-acid--CoA ligase 4 isoform X1 [K01897; EC 6.2.1.3]
* Ikbkg (110287188): NF-kappa-B essential modulator isoform X4 [K07210]
* Irs4 (110287491): insulin receptor substrate 4 [K17446]
* Prkcq (110288992): protein kinase C theta type [K18052; EC 2.7.11.13]
* Traf2 (110289986): TNF receptor-associated factor 2 isoform X1 [K03173; EC 2.3.2.27]
* G6pc2 (110290368): glucose-6-phosphatase 2 isoform X1 [K01084; EC 3.1.3.9]
* Rxrg (110290588): retinoic acid receptor RXR-gamma isoform X1 [K08526]
* Prkab2 (110290879): 5'-AMP-activated protein kinase subunit beta-2 isoform X1 [K07199]
* Nfkb1 (110291231): nuclear factor NF-kappa-B p105 subunit isoform X1 [K02580]
* Slc2a1 (110292203): solute carrier family 2, facilitated glucose transporter member 1 [K07299]
* Lepr (110292369): leptin receptor [K05062]
* Tnfrsf1b (110292554): tumor necrosis factor receptor superfamily member 1B [K05141]
* Prkaa2 (110292593): 5'-AMP-activated protein kinase catalytic subunit alpha-2 isoform X1 [K07198; EC 2.7.11.31]
* Mtor (110292680): serine/threonine-protein kinase mTOR [K07203; EC 2.7.11.1]
* Irs1 (110292727): insulin receptor substrate 1 [K16172]
* Prkag2 (110293866): 5'-AMP-activated protein kinase subunit gamma-2 isoform X1 [K07200]
* 110293997: insulin receptor substrate 3 [K17445]
* Ptpn11 (110294055): tyrosine-protein phosphatase non-receptor type 11 isoform X1 [K07293; EC 3.1.3.48]
* Cd36 (110294084): platelet glycoprotein 4 [K06259]
* Mapk10 (110294148): mitogen-activated protein kinase 10 isoform X1 [K04440; EC 2.7.11.24]
* Ppargc1a (110294152): peroxisome proliferator-activated receptor gamma coactivator 1-alpha isoform X2 [K07202]
* Camkk2 (110294191): calcium/calmodulin-dependent protein kinase kinase 2 isoform X1 [K07359; EC 2.7.11.17]
* Akt3 (110294471): RAC-gamma serine/threonine-protein kinase isoform X1 [K04456; EC 2.7.11.1]
* Acacb (110294922): acetyl-CoA carboxylase 2 [K01946; EC 6.4.1.2, 6.3.4.14, 2.1.3.15]
* Prkab1 (110295068): 5'-AMP-activated protein kinase subunit beta-1 [K07199]
* Adipor2 (110295759): LOW QUALITY PROTEIN: adiponectin receptor protein 2 [K07297]
* Tnfrsf1a (110296205): tumor necrosis factor receptor superfamily member 1A [K03158]
* Lep (110296916): leptin [K05424]
* Npy (110296960): pro-neuropeptide Y [K05232]
* Nfkbib (110297297): NF-kappa-B inhibitor beta [K02581]
* Akt2 (110297609): RAC-beta serine/threonine-protein kinase [K04456; EC 2.7.11.1]
* Prkag3 (110297812): 5'-AMP-activated protein kinase subunit gamma-3 [K07200]
* Cpt1c (110297858): carnitine O-palmitoyltransferase 1, brain isoform isoform X1 [K19524; EC 2.3.1.21]
* Acsl1 (110299602): long-chain-fatty-acid--CoA ligase 1 isoform X1 [K01897; EC 6.2.1.3]
* Ikbkb (110300158): inhibitor of nuclear factor kappa-B kinase subunit beta [K07209; EC 2.7.11.10]
* Tradd (110300541): tumor necrosis factor receptor type 1-associated DEATH domain protein [K03171]
* Irs2 (110300614): insulin receptor substrate 2 [K07187]
* Agrp (110300938): agouti-related protein [K05231]
* Adipor1 (110301324): adiponectin receptor protein 1 [K07297]
* Acsbg1 (110301363): long-chain-fatty-acid--CoA ligase ACSBG1 [K15013; EC 6.2.1.3]
* 110302567: adiponectin receptor [K07297]
* Stk11 (110303223): serine/threonine-protein kinase STK11 isoform X1 [K07298; EC 2.7.11.1]
* Mapk9 (110304169): mitogen-activated protein kinase 9 isoform X1 [K04440; EC 2.7.11.24]
* Acsl6 (110304588): long-chain-fatty-acid--CoA ligase 6 isoform X1 [K01897; EC 6.2.1.3]
* Acsl3 (110304686): long-chain-fatty-acid--CoA ligase 3 [K01897; EC 6.2.1.3]
* Slc2a4 (110304808): solute carrier family 2, facilitated glucose transporter member 4 [K07191]
* Socs3 (110304930): suppressor of cytokine signaling 3 [K04696]
* G6pc1 (110305120): glucose-6-phosphatase [K01084; EC 3.1.3.9]
* G6pc3 (110305123): glucose-6-phosphatase 3 [K01084; EC 3.1.3.9]
* Stat3 (110306201): signal transducer and activator of transcription 3 isoform X1 [K04692]
* Nfkbia (110306864): NF-kappa-B inhibitor alpha [K04734]
* Akt1 (110307022): RAC-alpha serine/threonine-protein kinase isoform X1 [K04456; EC 2.7.11.1]
* Pomc (110307137): pro-opiomelanocortin [K05228]
* Rxra (110308122): retinoic acid receptor RXR-alpha isoform X1 [K08524]
* Mapk8 (110308920): mitogen-activated protein kinase 8 isoform X1 [K04440; EC 2.7.11.24]
* Appl1 (110309157): DCC-interacting protein 13-alpha [K08733]
* Pck2 (110309202): phosphoenolpyruvate carboxykinase [GTP], mitochondrial isoform X1 [K01596; EC 4.1.1.32]
* Prkag1 (110310242): 5'-AMP-activated protein kinase subunit gamma-1 [K07200]
* Prkaa1 (110310318): 5'-AMP-activated protein kinase catalytic subunit alpha-1 isoform X1 [K07198; EC 2.7.11.31]
* Ppara (110310427): peroxisome proliferator-activated receptor alpha [K07294]
* Cpt1b (110311067): carnitine O-palmitoyltransferase 1, muscle isoform [K19523; EC 2.3.1.21]
* Adipoq (110311881): adiponectin [K07296]
* Rxrb (110312146): retinoic acid receptor RXR-beta isoform X3 [K08525]

Compounds on the reference map, across all species
Acyl-CoA; Calcium cation; Malonyl-CoA; Fatty acid; Diacylglycerol; N-Acylsphingosine; Long-chain fatty acid; 9-cis-Retinoic acid

Related pathways
* MAPK signaling pathway; Insulin signaling pathway
